Photosynthesis > photophosphorylation > chlororespiration > NADH dehydrogenase-like (NDH) complex > lumen subcomplex L > component PnsL1
Malus domestica, MapMan bin assignment (PLAZA 5.0)

Identifier: 1.1.8.1.4.1
Parent bin: Photosynthesis > photophosphorylation > chlororespiration > NADH dehydrogenase-like (NDH) complex > lumen subcomplex L

Genes assigned to this bin (2):
- MD01G1121500
- MD07G1191200
